EMBL GEMs Mesotoga prima MesG1 Ag 4 2: Glycolysis / Gluconeogenesis
Organism: Mesotoga prima MesG1 Ag 4 2
17 reactions and 26 genes.
The model file names no subsystems; reactions are grouped by the subsystem or pathway that their identifiers have in BiGG, VMH, KEGG or MetaCyc, so a group may be only a fragment of its pathway.

1. Enolase (ENO), EC 4.2.1.11
   D-Glycerate 2-phosphate <-> H2O + Phosphoenolpyruvate  (cytosol)
   Genes: WP_014730101.1

2. Pyruvate kinase (PYK), EC 2.7.1.40
   ADP + H+ + Phosphoenolpyruvate -> ATP + Pyruvate  (cytosol)
   Genes: WP_014731308.1 or WP_014731608.1

3. L-lactate dehydrogenase (LDH_L), EC 1.1.1.27
   L-Lactate + NAD+ <-> H+ + NADH + Pyruvate  (cytosol)
   Genes: WP_014730988.1

4. Glycine-cleavage complex (GCCc), EC 1.8.1.4
   NAD+ + Dihydrolipolprotein -> H+ + NADH + Lipoylprotein  (cytosol)
   Genes: WP_014730405.1 or WP_014731812.1

5. Hexokinase (D-glucose:ATP) (HEX1), EC 2.7.1.2
   ATP + D-Glucose -> ADP + D-Glucose 6-phosphate + H+  (cytosol)
   Genes: WP_014731272.1 or WP_014731639.1 or WP_041928071.1 or WP_081484583.1

6. Glucose-6-phosphate isomerase (PGI), EC 5.3.1.9
   D-Glucose 6-phosphate <-> D-Fructose 6-phosphate  (cytosol)
   Genes: WP_014730307.1

7. Fructose 6-phosphate aldolase (F6PA), EC 4.1.2
   D-Fructose 6-phosphate <-> Dihydroxyacetone + Glyceraldehyde 3-phosphate  (cytosol)
   Genes: WP_014731871.1

8. Fructose-bisphosphate aldolase (FBA), EC 4.1.2.13
   D-Fructose 1,6-bisphosphate <-> Dihydroxyacetone phosphate + Glyceraldehyde 3-phosphate  (cytosol)
   Genes: WP_014730061.1 or WP_014730270.1

9. Triose-phosphate isomerase (TPI), EC 5.3.1.1
   Dihydroxyacetone phosphate <-> Glyceraldehyde 3-phosphate  (cytosol)
   Genes: WP_014729952.1

10. Glyceraldehyde-3-phosphate dehydrogenase (GAPD), EC 1.2.1.59
   Glyceraldehyde 3-phosphate + NAD+ + Phosphate <-> 3-Phospho-D-glyceroyl phosphate + H+ + NADH  (cytosol)
   Genes: WP_014729951.1

11. Phosphoglycerate kinase (PGK), EC 2.7.2.3
   3-Phospho-D-glycerate + ATP <-> 3-Phospho-D-glyceroyl phosphate + ADP  (cytosol)
   Genes: WP_014729952.1

12. Phosphofructokinase (PFK), EC 2.7.1.11
   ATP + D-Fructose 6-phosphate -> ADP + D-Fructose 1,6-bisphosphate + H+  (cytosol)
   Genes: WP_014730390.1 or WP_014731607.1

13. Fructose-bisphosphatase (FBP), EC 3.1.3.11
   D-Fructose 1,6-bisphosphate + H2O -> D-Fructose 6-phosphate + Phosphate  (cytosol)
   Genes: WP_006487473.1

14. Phosphoglycerate mutase (PGM), EC 5.4.2.12
   D-Glycerate 2-phosphate <-> 3-Phospho-D-glycerate  (cytosol)
   Genes: WP_006488416.1 or WP_014730442.1 or WP_014731744.1

15. Glycogen phosphorylase (GLCP)
   Glycogen + Phosphate -> D-Glucose 1-phosphate  (cytosol)
   Genes: WP_014730553.1

16. Glucose-1-phosphate adenylyltransferase (GLGC), EC 2.7.7.27
   ATP + D-Glucose 1-phosphate + H+ -> ADPglucose + Diphosphate  (cytosol)
   Genes: WP_006486752.1 or WP_006486754.1

17. Glycogen synthase (ADPGlc) (GLCS1), EC 2.4.1.21
   ADPglucose -> ADP + Glycogen + H+  (cytosol)
   Genes: WP_014730450.1

Genes: WP_014730101.1, WP_014731871.1, WP_014730061.1, WP_014730270.1, WP_006487473.1, WP_014729951.1, WP_014730405.1, WP_014731812.1, WP_014730553.1, WP_014730450.1, WP_006486752.1, WP_006486754.1, WP_014731272.1, WP_014731639.1, WP_041928071.1, WP_081484583.1, WP_014730988.1, WP_014730390.1, WP_014731607.1, WP_014730307.1, WP_014729952.1, WP_006488416.1, WP_014730442.1, WP_014731744.1, WP_014731308.1, WP_014731608.1